Drug metabolism - cytochrome P450 - Puntigrus tetrazona (Sumatra barb)
KEGG pathway ptet00982
Organism: Puntigrus tetrazona (Sumatra barb) (Eukaryotes > Animals > Fishes > Cypriniformes)
The steps and any description are KEGG's general ones. This genome's genes are matched to them by orthology.
Class: Metabolism > Xenobiotics biodegradation and metabolism

Reactions
  Morphine (BAN) => Morphine-3-glucuronide. Morphine + UDP-glucuronate <=> Morphine-3-glucuronide + UDP (R08262, EC 2.4.1.17). Catalysed by glucuronosyltransferase: 122329753, 122330725, 122330726, ugt5a1 (122330727), 122330729, 122330730, 122345389, 122345390, 122345391, 122345394, 122346185, 122346971, 122346986, ugt5g1 (122348506), ugt5e1 (122350443), 122351877, 122351878, 122351879, 122351880, 122351881, ugt5g2 (122352924), ugt5d1 (122353230), 122353598, 122353606, 122354577, ugt5f1 (122362572).
  Morphine (BAN) => Morphine-6-glucuronide. Morphine + UDP-glucuronate <=> Morphine-6-glucuronide + UDP (R08263, EC 2.4.1.17). Catalysed by glucuronosyltransferase: 122329753, 122330725, 122330726, ugt5a1, 122330729, 122330730, 122345389, 122345390, 122345391, 122345394, 122346185, 122346971, 122346986, ugt5g1, ugt5e1, 122351877, 122351878, 122351879, 122351880, 122351881, ugt5g2, ugt5d1, 122353598, 122353606, 122354577, ugt5f1.
  Codeine (USP) => Codeine-6-glucuronide. UDP-glucuronate + Codeine <=> UDP + Codeine-6-glucuronide (R08261, EC 2.4.1.17). Catalysed by glucuronosyltransferase: 122329753, 122330725, 122330726, ugt5a1, 122330729, 122330730, 122345389, 122345390, 122345391, 122345394, 122346185, 122346971, 122346986, ugt5g1, ugt5e1, 122351877, 122351878, 122351879, 122351880, 122351881, ugt5g2, ugt5d1, 122353598, 122353606, 122354577, ugt5f1.
  Tamoxifen (INN) => Tamoxifen N-oxide. Tamoxifen + Oxygen + NADPH + H+ <=> Tamoxifen N-oxide + NADP+ + H2O (R08266, EC 1.14.13.8). Catalysed by dimethylaniline monooxygenase (N-oxide forming) / hypotaurine monooxygenase: 122324856, 122325253, 122325254, 122325256, fmo5 (122325271), 122325272, 122325274, 122325275.
  Aldophosphamide => 4-Glutathionyl cyclophosphamide. Aldophosphamide + Glutathione <=> 4-Glutathionyl cyclophosphamide + H2O (R08280, EC 2.5.1.18). Catalysed by glutathione S-transferase: mgst3a (122324707), gstt1b (122326154), 122335234, 122335235, mgst1.1 (122342529), mgst1.2 (122342530), 122344762, 122344993, 122350230, gstm.1 (122350246), gstt1a (122351097), 122356356, 122356357, mgst3b (122356374), gsta.1 (122357101), mgst2 (122357504); glutathione S-transferase P: gstp1.2 (122358282).
  Aldophosphamide => Alcophosphamide. Aldophosphamide + NADH + H+ <=> Alcophosphamide + NAD+ (R08281, EC 1.1.1.1). Catalysed by S-(hydroxymethyl)glutathione dehydrogenase / alcohol dehydrogenase: 122332169, 122332191, 122332204, adh5 (122357574), 122357708, 122357709.
  Aldophosphamide => Carboxyphosphamide. Aldophosphamide + NAD+ + H2O <=> Carboxyphosphamide + NADH + H+ (R08282, EC 1.2.1.5). Catalysed by aldehyde dehydrogenase (NAD(P)+): aldh3b1 (122341251).
  Aldophosphamide => Carboxyphosphamide. Aldophosphamide + NADP+ + H2O <=> Carboxyphosphamide + NADPH + H+ (R08283, EC 1.2.1.5). Catalysed by aldehyde dehydrogenase (NAD(P)+): aldh3b1.
  2-Phenyl-1,3-propanediol monocarbamate => 3-Carbamoyl-2-phenylpropionaldehyde. 2-Phenyl-1,3-propanediol monocarbamate + NAD+ <=> 3-Carbamoyl-2-phenylpropionaldehyde + NADH + H+ (R08306, EC 1.1.1.1). Catalysed by S-(hydroxymethyl)glutathione dehydrogenase / alcohol dehydrogenase: 122332169, 122332191, 122332204, adh5, 122357708, 122357709.
  3-Carbamoyl-2-phenylpropionaldehyde => 3-Carbamoyl-2-phenylpropionic acid. 3-Carbamoyl-2-phenylpropionaldehyde + NAD+ + H2O <=> 3-Carbamoyl-2-phenylpropionic acid + NADH + H+ (R08307, EC 1.2.1.5). Catalysed by aldehyde dehydrogenase (NAD(P)+): aldh3b1.
  4-Hydroxy-5-phenyltetrahydro-1,3-oxazin-2-one => 5-Phenyl-1,3-oxazinane-2,4-dione. 4-Hydroxy-5-phenyltetrahydro-1,3-oxazin-2-one + NAD+ <=> 5-Phenyl-1,3-oxazinane-2,4-dione + NADH + H+ (R08310, EC 1.1.1.1). Catalysed by S-(hydroxymethyl)glutathione dehydrogenase / alcohol dehydrogenase: 122332169, 122332191, 122332204, adh5, 122357708, 122357709.
  Didemethylcitalopram => Citalopram aldehyde. Didemethylcitalopram + H2O + Oxygen <=> Citalopram aldehyde + Ammonia + Hydrogen peroxide (R08348, EC 1.4.3.4). Catalysed by monoamine oxidase: maoa (122351863), si:ch211-127i16.2 (122352833).
  Citalopram aldehyde => Citalopram propionic acid. Citalopram aldehyde + H2O + Oxygen <=> Citalopram propionic acid + Hydrogen peroxide (R08349, EC 1.2.3.1). Catalysed by aldehyde oxidase: aox5 (122327666), aox6 (122327667).
  Demethylcitalopram => Citalopram aldehyde. Demethylcitalopram + Oxygen + H2O <=> Citalopram aldehyde + Methylamine + Hydrogen peroxide (R08347, EC 1.4.3.4). Catalysed by monoamine oxidase: maoa, si:ch211-127i16.2.
  Citalopram (USP/INN) => Citalopram aldehyde. Citalopram + Oxygen + H2O <=> Citalopram aldehyde + Dimethylamine + Hydrogen peroxide (R08346, EC 1.4.3.4). Catalysed by monoamine oxidase: maoa, si:ch211-127i16.2.
